One subsystem of EMBL GEMs Ureaplasma canigenitalium ATCC 51252, a genome-scale metabolic model of Ureaplasma canigenitalium ATCC 51252: 19 reactions and 1 gene.
The model file names no subsystems; reactions are grouped by the subsystem or pathway that their identifiers have in BiGG, VMH, KEGG or MetaCyc, so a group may be only a fragment of its pathway.

- 4-Aminobutanoate [extracellular space] + H+ [extracellular space] ⇌ 4-Aminobutanoate [cytosol] + H+ [cytosol]. 4 aminobutyrate reversible transport in via proton symport, no gene assigned.
- Acetaldehyde [extracellular space] ⇌ Acetaldehyde [cytosol]. Acetaldehyde reversible transport, spontaneous (no gene).
- L-Arginine [extracellular space] ⇌ L-Arginine [cytosol]. ARGtiDF, no gene assigned.
- Benzoate [extracellular space] ⇌ Benzoate [cytosol]. Benzoate transport (diffusion), spontaneous (no gene).
- CO2 [extracellular space] ⇌ CO2 [cytosol]. CO2 transporter via diffusion, spontaneous (no gene).
- Guanosine [extracellular space] + H+ [extracellular space] → Guanosine [cytosol] + H+ [cytosol]. Guanosine transport in via proton symport, no gene assigned.
- Guanine [extracellular space] ⇌ Guanine [cytosol]. Guanine transport, no gene assigned.
- H2O [extracellular space] ⇌ H2O [cytosol]. H2O transport via diffusion, spontaneous (no gene).
- Hydrogen sulfide [extracellular space] ⇌ Hydrogen sulfide [cytosol]. H2St, spontaneous (no gene).
- H+ [extracellular space] + L-Lysine [extracellular space] → H+ [cytosol] + L-Lysine [cytosol]. L lysine reversible transport via proton symport, no gene assigned.
- Methanol [extracellular space] ⇌ Methanol [cytosol]. Methanol diffusion, no gene assigned.
- H+ [extracellular space] + L-Methionine [extracellular space] ⇌ H+ [cytosol] + L-Methionine [cytosol]. L methionine reversible transport via proton symport, no gene assigned.
- Ammonium [extracellular space] ⇌ Ammonium [cytosol]. Ammonia reversible transport, encoded by WP_084277136.1 (can also be spontaneous).
- H+ [extracellular space] + NMN [extracellular space] → H+ [cytosol] + NMN [cytosol]. Nmntp, no gene assigned.
- O2 [extracellular space] ⇌ O2 [cytosol]. O2 transport  diffusion, spontaneous (no gene).
- H+ [extracellular space] + Phosphate [extracellular space] ⇌ H+ [cytosol] + Phosphate [cytosol]. Phosphate reversible transport via symport, no gene assigned.
- H+ [extracellular space] + Pyruvate [extracellular space] ⇌ H+ [cytosol] + Pyruvate [cytosol]. Pyruvate transport in via proton symport, no gene assigned.
- H+ [extracellular space] + Thiamin [extracellular space] → H+ [cytosol] + Thiamin [cytosol]. Thiamine transport in via proton symport, no gene assigned.
- H+ [extracellular space] + Xanthosine [extracellular space] ⇌ H+ [cytosol] + Xanthosine [cytosol]. Xanthosine transport in via proton symport, no gene assigned.

Subsystem: Transport, extracellular